Organism: Marivita hallyeonensis. Proteins placed by automatic annotation (unreviewed entries).

Member: dTDP-4-dehydrorhamnose 3,5-epimerase (EC 5.1.3.13). Genes: SAMN05443551_0107 (A0A1M5Y5Z7)
  dTDP-4-dehydro-6-deoxy-alpha-D-glucose = dTDP-4-dehydro-beta-L-rhamnose [RHEA:16969]
Member: dTDP-4-dehydrorhamnose reductase (EC 1.1.1.133). Genes: SAMN05443551_0105 (A0A1M5Y5V0)
  dTDP-beta-L-rhamnose + NADP(+) = dTDP-4-dehydro-beta-L-rhamnose + NADPH + H(+) [RHEA:21796]

Pathway: dTDP-L-rhamnose biosynthesis (carbohydrate biosynthesis) in Marivita hallyeonensis.
